MapMan bin: Coenzyme metabolism > iron-sulfur cluster assembly machinery > mitochondrial ISC system > assembly phase > adrenodoxin
Species: Dioscorea dumetorum
Database: MapMan bin assignment (PLAZA 5.0)
Identifier: 7.11.2.1.5
Parent bin: Coenzyme metabolism > iron-sulfur cluster assembly machinery > mitochondrial ISC system > assembly phase

Genes assigned to this bin (1):
- DDU539G0094
